MapMan bin: Solute transport > carrier-mediated transport > MPC pyruvate carrier complex > component MPC1
Species: Lotus japonicus
Database: MapMan bin assignment (PLAZA 5.0)
Identifier: 24.2.22.1
Parent bin: Solute transport > carrier-mediated transport > MPC pyruvate carrier complex

Genes assigned to this bin (2):
- Lj1g0007853
- Lj5g0005551
